Organism: Prolemur simus. Proteins placed by automatic annotation (unreviewed entries).

Sub-pathway: UMP from uridine
Step 1 of 1: uridine/cytidine kinase (EC 2.7.1.48). Genes: ENSPSMG00000004535.1 (A0A8C8YQ60), UCK1 (A0A8C9AB76)
  uridine + ATP = UMP + ADP + H(+) [RHEA:16825]
  cytidine + ATP = CMP + ADP + H(+) [RHEA:24674]
Step 1 of 1: uridine/cytidine kinase (EC 2.7.1.48). Genes: ENSPSMG00000000666.1 (A0A8C8YHB7), UCK1 (A0A8C8ZXV6)
  cytidine + ATP = CMP + ADP + H(+) [RHEA:24674]
  uridine + ATP = UMP + ADP + H(+) [RHEA:16825]

Sub-pathway: uracil from uridine (phosphorylase route)
Step 1 of 1: uridine phosphorylase (EC 2.4.2.3); pyrimidine-nucleoside phosphorylase (EC 2.4.2.2). Genes: UPP1 (A0A8C9AH10)
  uridine + phosphate = alpha-D-ribose 1-phosphate + uracil [RHEA:24388]

Pathway: UMP biosynthesis via salvage pathway (pyrimidine metabolism) in Prolemur simus.
